methyl indole-3-acetate interconversion

Organism: Brassica rapa ssp. Pekinensis
Source: ChinesecabbageCyc enzyme list, placed on PMN pathways by enzyme name (computationally predicted pathway/genome database)

Reaction steps:
1. S-adenosyl-L-methionine + (indol-3-yl)acetate => methyl (indol-3-yl)acetate + S-adenosyl-L-homocysteine (EC 2.1.1.278; RXN-9825)
   enzyme: indole-3-acetate carboxyl methyltransferase, encoded by BRAA10G013610.3.5C
   follows step 2
2. methyl (indol-3-yl)acetate + H2O => H+ + (indol-3-yl)acetate + methanol (EC 3.1.1.1; RXN-10711)
   no enzyme is linked to this step in the database

Genes (1): BRAA10G013610.3.5C

Identifier: PWY-6303
Synonyms: MeIAA interconversion; Methyl IAA biosynthesis
Pathway class: Auxin Biosynthesis; Metabolite Interconversion
Linked pathways: (indol-3-yl)acetate -> indole-3-acetate biosynthesis II
Evidence in the reference record: experimental
References: PMID 16169896, 18467465

Summary (from the reference record of this pathway):
Indole-3-acetic acid (IAA) is an abundant form of the potent phytohormone auxin. It affects many aspects of plant growth and development and also participates in responses to biotic and abiotic stimuli [PMID 15749753, 18541211]. IAA can be conjugated to a number of small molecules, including sugars and amino acids and it can be modified with additional functional groups, including a methyl group. All of these additions, including methylation, can affect the biological activity and biochemical properties of this important hormone [PMID 15749753]. The biological relevance of methyl IAA (MeIAA) is still under investigation. The addition of a methyl group to IAA converts it from an acid to a nonpolar compound and should enable it to cross membranes more easily. [PMID 18467465]. Some experiments suggest that MeIAA is an inactive form of IAA [PMID 18467465]. On the other hand, several studies have shown that the exogenous application of MeIAA can cause auxin-like phenotypic changes in plants, and, in some cases, the phenotypes are even stronger than when IAA is applied directly [PMID 16169896, 17926040]. Therefore, if MeIAA is inactive, this suggests that plants must have adequate levels of MeIAA methylesterase activity to convert exogenously applied MeIAA to IAA. Endogenous MeIAA, like methyl salicylate [PMID 17916738], may be a transport form of the hormone that is moved from its site of production to a site of auxin activity and then transformed into active IAA by methylesterases [PMID 18467465]. MeIAA is difficult to detect in plants [PMID 16169896, 18467465], and this compound only accumulates at very low levels in Arabidopsis [PMID 18367217] however it has been observed in a number of plant species (catalogued in KNApSAcK). In addition, the phenotypic effects caused by changes the levels of IAMT or MES activity in plants argue that this pathway is important for normal plant growth and development [PMID 16169896, 18467465]. Additional work will be needed to clarify the biological role of MeIAA and to identify the taxonomic distribution of this pathway that can reversibly methylate an important regulator of plant growth, development, and environmental response. Please note: Neither MeIAA nor MeIAA methylesterase activity have been experimentally verified in Populus trichocarpa or Picea glauca even though both have active IAA methyltransferases [PMID 17499822, 19369216]. However, it seems likely that the back reaction occurs. Notably, Populus trichocarpa and other Picea species do have predicted proteins with high similarity to the MeIAA methylesterase from Arabidopsis.
